Amino acid metabolism > biosynthesis > shikimate family > tryptophan > anthranilate synthase heterodimer > subunit alpha
Lonicera japonica, MapMan bin assignment (PLAZA 5.0)

Identifier: 4.1.5.3.1.1
Parent bin: Amino acid metabolism > biosynthesis > shikimate family > tryptophan > anthranilate synthase heterodimer

Genes assigned to this bin (3):
- Lj2A1080G35
- Lj8A12G8
- Lj8A69G13
